ecModel_batch (Yeast-Species-GEMs, ec_Dekkera_bruxellensis_GEM): Reactions with no subsystem (part 9 of 15)
Organism: Brettanomyces bruxellensis
3135 reactions and 546 genes.

1829. octadecanoate (n-C18:0) transport, cytoplasm-lipid particle
   stearate [cytoplasm] → stearate [lipid particle]

1830. octadecanoate (n-C18:0) transport, cytoplasm-lipid particle (reversible)
   stearate [lipid particle] → stearate [cytoplasm]

1831. octadecanoate (n-C18:0) transport (reversible)
   stearate [cytoplasm] → stearate [extracellular]

1832. octadecanoate (n-C18:0) transport
   stearate [extracellular] → stearate [cytoplasm]

1833. stearate transport, cell envelope-cytoplasm (reversible)
   stearate [cytoplasm] → stearate [cell envelope]

1834. stearate transport, cell envelope-cytoplasm
   stearate [cell envelope] → stearate [cytoplasm]

1835. stearate transport, mitochondrial membrane-cytoplasm (reversible)
   stearate [cytoplasm] → stearate [mitochondrial membrane]

1836. stearate transport, mitochondrial membrane-cytoplasm
   stearate [mitochondrial membrane] → stearate [cytoplasm]

1837. pantothenate transport
   (R)-pantothenate [extracellular] + H+ [extracellular] → (R)-pantothenate [cytoplasm] + H+ [cytoplasm]
   Genes: FEN2

1838. pantothenate transport (reversible)
   (R)-pantothenate [cytoplasm] + H+ [cytoplasm] → (R)-pantothenate [extracellular] + H+ [extracellular]
   Genes: FEN2

1839. potassium transport
   H+ [extracellular] + potassium [extracellular] → H+ [cytoplasm] + potassium [cytoplasm]
   Genes: NHX1 or TRK1

1840. potassium transport (reversible)
   H+ [cytoplasm] + potassium [cytoplasm] → H+ [extracellular] + potassium [extracellular]
   Genes: NHX1 or TRK1

1841. Vacuolar cation-chloride cotransporter 1 (Vacuolar homolog of CCC family protein 1) (reversible), EC 3.6.3.7
   potassium [cytoplasm] + sodium [cytoplasm] + chloride [cytoplasm] → sodium [vacuole] + potassium [vacuole] + chloride [vacuole]
   Genes: VHC1

1842. Vacuolar cation-chloride cotransporter 1 (Vacuolar homolog of CCC family protein 1), EC 3.6.3.7
   sodium [vacuole] + potassium [vacuole] + chloride [vacuole] → potassium [cytoplasm] + sodium [cytoplasm] + chloride [cytoplasm]
   Genes: VHC1

1843. Anion/proton exchange transporter GEF1 (CLC protein GEF1) (ClC-A) (ClC-Y1) (Voltage-gated chloride channel) [Cleaved into: GEF1 N-terminal; GEF1 C-terminal] (reversible)
   chloride [cytoplasm] → chloride [Golgi]
   Genes: GEF1

1844. Anion/proton exchange transporter GEF1 (CLC protein GEF1) (ClC-A) (ClC-Y1) (Voltage-gated chloride channel) [Cleaved into: GEF1 N-terminal; GEF1 C-terminal]
   chloride [Golgi] → chloride [cytoplasm]
   Genes: GEF1

1845. chloride transport (reversible)
   chloride [cytoplasm] → chloride [extracellular]
   Genes: BOR1

1846. chloride transport
   chloride [extracellular] → chloride [cytoplasm]
   Genes: BOR1

1847. spermidine transport
   H+ [cytoplasm] + spermidine [extracellular] → H+ [extracellular] + spermidine [cytoplasm]
   Genes: AGP2 or DUR3 or GAP1 or SAM3

1848. spermidine transport (reversible)
   H+ [extracellular] + spermidine [cytoplasm] → H+ [cytoplasm] + spermidine [extracellular]
   Genes: AGP2 or DUR3 or GAP1 or SAM3

1849. spermine transport
   H+ [cytoplasm] + spermine [extracellular] → H+ [extracellular] + spermine [cytoplasm]
   Genes: TPO2

1850. spermine transport
   H+ [vacuole] + spermine [cytoplasm] → H+ [cytoplasm] + spermine [vacuole]
   Genes: TPO2

1851. spermine transport (reversible)
   H+ [cytoplasm] + spermine [vacuole] → H+ [vacuole] + spermine [cytoplasm]
   Genes: TPO2

1852. spermine transport (reversible)
   H+ [extracellular] + spermine [cytoplasm] → H+ [cytoplasm] + spermine [extracellular]
   Genes: TPO2

1853. taurine transport
   taurine [cytoplasm] → taurine [extracellular]

1854. taurine transport (reversible)
   taurine [extracellular] → taurine [cytoplasm]

1855. trehalose transporter
   H+ [cytoplasm] + trehalose [cytoplasm] → H+ [extracellular] + trehalose [extracellular]
   Genes: MAL11

1856. trehalose transporter (reversible)
   H+ [extracellular] + trehalose [extracellular] → H+ [cytoplasm] + trehalose [cytoplasm]
   Genes: MAL11

1857. trehalose vacuolar transport
   trehalose [cytoplasm] → trehalose [vacuole]

1858. trehalose vacuolar transport (reversible)
   trehalose [vacuole] → trehalose [cytoplasm]

1859. inositol-P-ceramide B' (C24) [Golgi] SLIME rxn
   inositol-P-ceramide B' (C24) [Golgi] → 0.910264 inositol-P-ceramide backbone [Golgi] + 0.284483 C18:0 chain [cytoplasm] + 0.368644 C24:0 chain [cytoplasm]

1860. inositol-P-ceramide transport
   inositol-P-ceramide backbone [Golgi] → inositol-P-ceramide backbone [cytoplasm]

1861. inositol-P-ceramide B' (C26) [Golgi] SLIME rxn
   inositol-P-ceramide B' (C26) [Golgi] → 0.938317 inositol-P-ceramide backbone [Golgi] + 0.284483 C18:0 chain [cytoplasm] + 0.396698 C26:0 chain [cytoplasm]

1862. inositol-P-ceramide C (C24) [Golgi] SLIME rxn
   inositol-P-ceramide C (C24) [Golgi] → 0.926263 inositol-P-ceramide backbone [Golgi] + 0.284483 C18:0 chain [cytoplasm] + 0.368644 C24:0 chain [cytoplasm]

1863. inositol-P-ceramide C (C26) [Golgi] SLIME rxn
   inositol-P-ceramide C (C26) [Golgi] → 0.954317 inositol-P-ceramide backbone [Golgi] + 0.284483 C18:0 chain [cytoplasm] + 0.396698 C26:0 chain [cytoplasm]

1864. inositol-P-ceramide A (C24) [Golgi] SLIME rxn
   inositol-P-ceramide A (C24) [Golgi] → 0.894264 inositol-P-ceramide backbone [Golgi] + 0.284483 C18:0 chain [cytoplasm] + 0.368644 C24:0 chain [cytoplasm]

1865. inositol-P-ceramide A (C26) [Golgi] SLIME rxn
   inositol-P-ceramide A (C26) [Golgi] → 0.922318 inositol-P-ceramide backbone [Golgi] + 0.284483 C18:0 chain [cytoplasm] + 0.396698 C26:0 chain [cytoplasm]

1866. inositol-P-ceramide B (C24) [Golgi] SLIME rxn
   inositol-P-ceramide B (C24) [Golgi] → 0.910264 inositol-P-ceramide backbone [Golgi] + 0.284483 C18:0 chain [cytoplasm] + 0.368644 C24:0 chain [cytoplasm]

1867. inositol-P-ceramide B (C26) [Golgi] SLIME rxn
   inositol-P-ceramide B (C26) [Golgi] → 0.938317 inositol-P-ceramide backbone [Golgi] + 0.284483 C18:0 chain [cytoplasm] + 0.396698 C26:0 chain [cytoplasm]

1868. inositol-P-ceramide D (C24) [Golgi] SLIME rxn
   inositol-P-ceramide D (C24) [Golgi] → 0.942262 inositol-P-ceramide backbone [Golgi] + 0.284483 C18:0 chain [cytoplasm] + 0.368644 C24:0 chain [cytoplasm]

1869. inositol-P-ceramide D (C26) [Golgi] SLIME rxn
   inositol-P-ceramide D (C26) [Golgi] → 0.970316 inositol-P-ceramide backbone [Golgi] + 0.284483 C18:0 chain [cytoplasm] + 0.396698 C26:0 chain [cytoplasm]

1870. inositol phosphomannosylinositol phosphoceramide A (C24) [Golgi] SLIME rxn
   inositol phosphomannosylinositol phosphoceramide A (C24) [Golgi] → 1.29853 inositol phosphomannosylinositol phosphoceramide backbone [Golgi] + 0.284483 C18:0 chain [cytoplasm] + 0.368644 C24:0 chain [cytoplasm]

1871. inositol phosphomannosylinositol phosphoceramide transport
   inositol phosphomannosylinositol phosphoceramide backbone [Golgi] → inositol phosphomannosylinositol phosphoceramide backbone [cytoplasm]

1872. inositol phosphomannosylinositol phosphoceramide A (C26) [Golgi] SLIME rxn
   inositol phosphomannosylinositol phosphoceramide A (C26) [Golgi] → 1.32658 inositol phosphomannosylinositol phosphoceramide backbone [Golgi] + 0.284483 C18:0 chain [cytoplasm] + 0.396698 C26:0 chain [cytoplasm]

1873. inositol phosphomannosylinositol phosphoceramide B' (C24) [Golgi] SLIME rxn
   inositol phosphomannosylinositol phosphoceramide B' (C24) [Golgi] → 1.31453 inositol phosphomannosylinositol phosphoceramide backbone [Golgi] + 0.284483 C18:0 chain [cytoplasm] + 0.368644 C24:0 chain [cytoplasm]

1874. inositol phosphomannosylinositol phosphoceramide B' (C26) [Golgi] SLIME rxn
   inositol phosphomannosylinositol phosphoceramide B' (C26) [Golgi] → 1.34258 inositol phosphomannosylinositol phosphoceramide backbone [Golgi] + 0.284483 C18:0 chain [cytoplasm] + 0.396698 C26:0 chain [cytoplasm]

1875. inositol phosphomannosylinositol phosphoceramide B (C24) [Golgi] SLIME rxn
   inositol phosphomannosylinositol phosphoceramide B (C24) [Golgi] → 1.31453 inositol phosphomannosylinositol phosphoceramide backbone [Golgi] + 0.284483 C18:0 chain [cytoplasm] + 0.368644 C24:0 chain [cytoplasm]

1876. inositol phosphomannosylinositol phosphoceramide B (C26) [Golgi] SLIME rxn
   inositol phosphomannosylinositol phosphoceramide B (C26) [Golgi] → 1.34258 inositol phosphomannosylinositol phosphoceramide backbone [Golgi] + 0.284483 C18:0 chain [cytoplasm] + 0.396698 C26:0 chain [cytoplasm]

1877. inositol phosphomannosylinositol phosphoceramide C (C24) [Golgi] SLIME rxn
   inositol phosphomannosylinositol phosphoceramide C (C24) [Golgi] → 1.33053 inositol phosphomannosylinositol phosphoceramide backbone [Golgi] + 0.284483 C18:0 chain [cytoplasm] + 0.368644 C24:0 chain [cytoplasm]

1878. inositol phosphomannosylinositol phosphoceramide C (C26) [Golgi] SLIME rxn
   inositol phosphomannosylinositol phosphoceramide C (C26) [Golgi] → 1.35858 inositol phosphomannosylinositol phosphoceramide backbone [Golgi] + 0.284483 C18:0 chain [cytoplasm] + 0.396698 C26:0 chain [cytoplasm]

1879. inositol phosphomannosylinositol phosphoceramide D (C24) [Golgi] SLIME rxn
   inositol phosphomannosylinositol phosphoceramide D (C24) [Golgi] → 1.34653 inositol phosphomannosylinositol phosphoceramide backbone [Golgi] + 0.284483 C18:0 chain [cytoplasm] + 0.368644 C24:0 chain [cytoplasm]

1880. inositol phosphomannosylinositol phosphoceramide D (C26) [Golgi] SLIME rxn
   inositol phosphomannosylinositol phosphoceramide D (C26) [Golgi] → 1.37458 inositol phosphomannosylinositol phosphoceramide backbone [Golgi] + 0.284483 C18:0 chain [cytoplasm] + 0.396698 C26:0 chain [cytoplasm]

1881. mannosylinositol phosphorylceramide B' (C24) [Golgi] SLIME rxn
   mannosylinositol phosphorylceramide B' (C24) [Golgi] → 1.07241 mannosylinositol phosphorylceramide backbone [Golgi] + 0.284483 C18:0 chain [cytoplasm] + 0.368644 C24:0 chain [cytoplasm]

1882. mannosylinositol phosphorylceramide transport
   mannosylinositol phosphorylceramide backbone [Golgi] → mannosylinositol phosphorylceramide backbone [cytoplasm]

1883. mannosylinositol phosphorylceramide B' (C26) [Golgi] SLIME rxn
   mannosylinositol phosphorylceramide B' (C26) [Golgi] → 1.10046 mannosylinositol phosphorylceramide backbone [Golgi] + 0.284483 C18:0 chain [cytoplasm] + 0.396698 C26:0 chain [cytoplasm]

1884. mannosylinositol phosphorylceramide C (C24) [Golgi] SLIME rxn
   mannosylinositol phosphorylceramide C (C24) [Golgi] → 1.08841 mannosylinositol phosphorylceramide backbone [Golgi] + 0.284483 C18:0 chain [cytoplasm] + 0.368644 C24:0 chain [cytoplasm]

1885. mannosylinositol phosphorylceramide C (C26) [Golgi] SLIME rxn
   mannosylinositol phosphorylceramide C (C26) [Golgi] → 1.11646 mannosylinositol phosphorylceramide backbone [Golgi] + 0.284483 C18:0 chain [cytoplasm] + 0.396698 C26:0 chain [cytoplasm]

1886. mannosylinositol phosphorylceramide A (C24) [Golgi] SLIME rxn
   mannosylinositol phosphorylceramide A (C24) [Golgi] → 1.05641 mannosylinositol phosphorylceramide backbone [Golgi] + 0.284483 C18:0 chain [cytoplasm] + 0.368644 C24:0 chain [cytoplasm]

1887. mannosylinositol phosphorylceramide A (C26) [Golgi] SLIME rxn
   mannosylinositol phosphorylceramide A (C26) [Golgi] → 1.08446 mannosylinositol phosphorylceramide backbone [Golgi] + 0.284483 C18:0 chain [cytoplasm] + 0.396698 C26:0 chain [cytoplasm]

1888. mannosylinositol phosphorylceramide B (C24) [Golgi] SLIME rxn
   mannosylinositol phosphorylceramide B (C24) [Golgi] → 1.07241 mannosylinositol phosphorylceramide backbone [Golgi] + 0.284483 C18:0 chain [cytoplasm] + 0.368644 C24:0 chain [cytoplasm]

1889. mannosylinositol phosphorylceramide B (C26) [Golgi] SLIME rxn
   mannosylinositol phosphorylceramide B (C26) [Golgi] → 1.10046 mannosylinositol phosphorylceramide backbone [Golgi] + 0.284483 C18:0 chain [cytoplasm] + 0.396698 C26:0 chain [cytoplasm]

1890. mannosylinositol phosphorylceramide D (C24) [Golgi] SLIME rxn
   mannosylinositol phosphorylceramide D (C24) [Golgi] → 1.1044 mannosylinositol phosphorylceramide backbone [Golgi] + 0.284483 C18:0 chain [cytoplasm] + 0.368644 C24:0 chain [cytoplasm]

1891. mannosylinositol phosphorylceramide D (C26) [Golgi] SLIME rxn
   mannosylinositol phosphorylceramide D (C26) [Golgi] → 1.13246 mannosylinositol phosphorylceramide backbone [Golgi] + 0.284483 C18:0 chain [cytoplasm] + 0.396698 C26:0 chain [cytoplasm]

1892. 1-phosphatidyl-1D-myo-inositol (1-16:0, 2-16:1) [cytoplasm] SLIME rxn
   1-phosphatidyl-1D-myo-inositol (1-16:0, 2-16:1) → 0.809028 1-phosphatidyl-1D-myo-inositol backbone + 0.256429 C16:0 chain + 0.254413 C16:1 chain  (cytoplasm)

1893. 1-phosphatidyl-1D-myo-inositol (1-16:1, 2-16:1) [cytoplasm] SLIME rxn
   1-phosphatidyl-1D-myo-inositol (1-16:1, 2-16:1) → 0.807012 1-phosphatidyl-1D-myo-inositol backbone + 0.508826 C16:1 chain  (cytoplasm)

1894. 1-phosphatidyl-1D-myo-inositol (1-18:1, 2-16:1) [cytoplasm] SLIME rxn
   1-phosphatidyl-1D-myo-inositol (1-18:1, 2-16:1) → 0.835066 1-phosphatidyl-1D-myo-inositol backbone + 0.254413 C16:1 chain + 0.282467 C18:1 chain  (cytoplasm)

1895. 1-phosphatidyl-1D-myo-inositol (1-16:0, 2-18:1) [cytoplasm] SLIME rxn
   1-phosphatidyl-1D-myo-inositol (1-16:0, 2-18:1) → 0.837082 1-phosphatidyl-1D-myo-inositol backbone + 0.256429 C16:0 chain + 0.282467 C18:1 chain  (cytoplasm)

1896. 1-phosphatidyl-1D-myo-inositol (1-16:1, 2-18:1) [cytoplasm] SLIME rxn
   1-phosphatidyl-1D-myo-inositol (1-16:1, 2-18:1) → 0.835066 1-phosphatidyl-1D-myo-inositol backbone + 0.254413 C16:1 chain + 0.282467 C18:1 chain  (cytoplasm)

1897. 1-phosphatidyl-1D-myo-inositol (1-18:1, 2-18:1) [cytoplasm] SLIME rxn
   1-phosphatidyl-1D-myo-inositol (1-18:1, 2-18:1) → 0.86312 1-phosphatidyl-1D-myo-inositol backbone + 0.564934 C18:1 chain  (cytoplasm)

1898. ergosteryl palmitoleate [endoplasmic reticulum membrane] SLIME rxn
   ergosteryl palmitoleate [endoplasmic reticulum membrane] → 0.633054 ergosterol ester backbone [endoplasmic reticulum membrane] + 0.254413 C16:1 chain [cytoplasm]

1899. ergosterol ester transport, ER membrane-cytoplasm
   ergosterol ester backbone [endoplasmic reticulum membrane] → ergosterol ester backbone [cytoplasm]

1900. ergosterol ester transport, ER membrane-cytoplasm (reversible)
   ergosterol ester backbone [cytoplasm] → ergosterol ester backbone [endoplasmic reticulum membrane]

1901. ergosteryl oleate [endoplasmic reticulum membrane] SLIME rxn
   ergosteryl oleate [endoplasmic reticulum membrane] → 0.661108 ergosterol ester backbone [endoplasmic reticulum membrane] + 0.282467 C18:1 chain [cytoplasm]

1902. palmitate [cytoplasm] SLIME rxn
   palmitate → 0.255421 fatty acid backbone + 0.256429 C16:0 chain  (cytoplasm)

1903. phosphatidylcholine (1-16:0, 2-16:1) [endoplasmic reticulum membrane] SLIME rxn
   phosphatidylcholine (1-16:0, 2-16:1) [endoplasmic reticulum membrane] → 0.732035 phosphatidylcholine backbone [endoplasmic reticulum membrane] + 0.256429 C16:0 chain [cytoplasm] + 0.254413 C16:1 chain [cytoplasm]

1904. phosphatidylcholine transport, ER membrane-cytoplasm
   phosphatidylcholine backbone [endoplasmic reticulum membrane] → phosphatidylcholine backbone [cytoplasm]

1905. phosphatidylcholine transport, ER membrane-cytoplasm (reversible)
   phosphatidylcholine backbone [cytoplasm] → phosphatidylcholine backbone [endoplasmic reticulum membrane]

1906. phosphatidylcholine (1-16:1, 2-16:1) [endoplasmic reticulum membrane] SLIME rxn
   phosphatidylcholine (1-16:1, 2-16:1) [endoplasmic reticulum membrane] → 0.730019 phosphatidylcholine backbone [endoplasmic reticulum membrane] + 0.508826 C16:1 chain [cytoplasm]

1907. phosphatidylcholine (1-18:0, 2-16:1) [endoplasmic reticulum membrane] SLIME rxn
   phosphatidylcholine (1-18:0, 2-16:1) [endoplasmic reticulum membrane] → 0.744089 phosphatidylcholine backbone [endoplasmic reticulum membrane] + 0.254413 C16:1 chain [cytoplasm] + 0.284483 C18:0 chain [cytoplasm]

1908. phosphatidylcholine (1-18:1, 2-16:1) [endoplasmic reticulum membrane] SLIME rxn
   phosphatidylcholine (1-18:1, 2-16:1) [endoplasmic reticulum membrane] → 0.742074 phosphatidylcholine backbone [endoplasmic reticulum membrane] + 0.254413 C16:1 chain [cytoplasm] + 0.282467 C18:1 chain [cytoplasm]

1909. phosphatidylcholine (1-16:0, 2-18:1) [endoplasmic reticulum membrane] SLIME rxn
   phosphatidylcholine (1-16:0, 2-18:1) [endoplasmic reticulum membrane] → 0.760089 phosphatidylcholine backbone [endoplasmic reticulum membrane] + 0.256429 C16:0 chain [cytoplasm] + 0.282467 C18:1 chain [cytoplasm]

1910. phosphatidylcholine (1-16:1, 2-18:1) [endoplasmic reticulum membrane] SLIME rxn
   phosphatidylcholine (1-16:1, 2-18:1) [endoplasmic reticulum membrane] → 0.758073 phosphatidylcholine backbone [endoplasmic reticulum membrane] + 0.254413 C16:1 chain [cytoplasm] + 0.282467 C18:1 chain [cytoplasm]

1911. phosphatidylcholine (1-18:0, 2-18:1) [endoplasmic reticulum membrane] SLIME rxn
   phosphatidylcholine (1-18:0, 2-18:1) [endoplasmic reticulum membrane] → 0.772143 phosphatidylcholine backbone [endoplasmic reticulum membrane] + 0.284483 C18:0 chain [cytoplasm] + 0.282467 C18:1 chain [cytoplasm]

1912. phosphatidylcholine (1-18:1, 2-18:1) [endoplasmic reticulum membrane] SLIME rxn
   phosphatidylcholine (1-18:1, 2-18:1) [endoplasmic reticulum membrane] → 0.770127 phosphatidylcholine backbone [endoplasmic reticulum membrane] + 0.564934 C18:1 chain [cytoplasm]

1913. phosphatidylethanolamine (1-16:0, 2-16:1) [endoplasmic reticulum membrane] SLIME rxn
   phosphatidylethanolamine (1-16:0, 2-16:1) [endoplasmic reticulum membrane] → 0.689954 phosphatidylethanolamine backbone [endoplasmic reticulum membrane] + 0.256429 C16:0 chain [cytoplasm] + 0.254413 C16:1 chain [cytoplasm]

1914. phosphatidylethanolamine transport, ER membrane-cytoplasm
   phosphatidylethanolamine backbone [endoplasmic reticulum membrane] → phosphatidylethanolamine backbone [cytoplasm]

1915. phosphatidylethanolamine transport, ER membrane-cytoplasm (reversible)
   phosphatidylethanolamine backbone [cytoplasm] → phosphatidylethanolamine backbone [endoplasmic reticulum membrane]

1916. phosphatidylethanolamine (1-16:1, 2-16:1) [endoplasmic reticulum membrane] SLIME rxn
   phosphatidylethanolamine (1-16:1, 2-16:1) [endoplasmic reticulum membrane] → 0.687939 phosphatidylethanolamine backbone [endoplasmic reticulum membrane] + 0.508826 C16:1 chain [cytoplasm]

1917. phosphatidylethanolamine (1-18:0, 2-16:1) [endoplasmic reticulum membrane] SLIME rxn
   phosphatidylethanolamine (1-18:0, 2-16:1) [endoplasmic reticulum membrane] → 0.718008 phosphatidylethanolamine backbone [endoplasmic reticulum membrane] + 0.254413 C16:1 chain [cytoplasm] + 0.284483 C18:0 chain [cytoplasm]

1918. phosphatidylethanolamine (1-18:1, 2-16:1) [endoplasmic reticulum membrane] SLIME rxn
   phosphatidylethanolamine (1-18:1, 2-16:1) [endoplasmic reticulum membrane] → 0.715992 phosphatidylethanolamine backbone [endoplasmic reticulum membrane] + 0.254413 C16:1 chain [cytoplasm] + 0.282467 C18:1 chain [cytoplasm]

1919. phosphatidylethanolamine (1-16:0, 2-18:1) [endoplasmic reticulum membrane] SLIME rxn
   phosphatidylethanolamine (1-16:0, 2-18:1) [endoplasmic reticulum membrane] → 0.718008 phosphatidylethanolamine backbone [endoplasmic reticulum membrane] + 0.256429 C16:0 chain [cytoplasm] + 0.282467 C18:1 chain [cytoplasm]

1920. phosphatidylethanolamine (1-16:1, 2-18:1) [endoplasmic reticulum membrane] SLIME rxn
   phosphatidylethanolamine (1-16:1, 2-18:1) [endoplasmic reticulum membrane] → 0.715992 phosphatidylethanolamine backbone [endoplasmic reticulum membrane] + 0.254413 C16:1 chain [cytoplasm] + 0.282467 C18:1 chain [cytoplasm]

1921. phosphatidylethanolamine (1-18:0, 2-18:1) [endoplasmic reticulum membrane] SLIME rxn
   phosphatidylethanolamine (1-18:0, 2-18:1) [endoplasmic reticulum membrane] → 0.746062 phosphatidylethanolamine backbone [endoplasmic reticulum membrane] + 0.284483 C18:0 chain [cytoplasm] + 0.282467 C18:1 chain [cytoplasm]

1922. phosphatidylethanolamine (1-18:1, 2-18:1) [endoplasmic reticulum membrane] SLIME rxn
   phosphatidylethanolamine (1-18:1, 2-18:1) [endoplasmic reticulum membrane] → 0.744046 phosphatidylethanolamine backbone [endoplasmic reticulum membrane] + 0.564934 C18:1 chain [cytoplasm]

1923. triglyceride (1-16:0, 2-16:1, 3-16:0) [endoplasmic reticulum membrane] SLIME rxn
   triglyceride (1-16:0, 2-16:1, 3-16:0) [endoplasmic reticulum membrane] → 0.80532 triglyceride backbone [endoplasmic reticulum membrane] + 0.512858 C16:0 chain [cytoplasm] + 0.254413 C16:1 chain [cytoplasm]

1924. triglyceride transport, ER membrane-cytoplasm
   triglyceride backbone [endoplasmic reticulum membrane] → triglyceride backbone [cytoplasm]

1925. triglyceride transport, ER membrane-cytoplasm (reversible)
   triglyceride backbone [cytoplasm] → triglyceride backbone [endoplasmic reticulum membrane]

1926. triglyceride (1-16:0, 2-18:1, 3-16:0) [endoplasmic reticulum membrane] SLIME rxn
   triglyceride (1-16:0, 2-18:1, 3-16:0) [endoplasmic reticulum membrane] → 0.833373 triglyceride backbone [endoplasmic reticulum membrane] + 0.512858 C16:0 chain [cytoplasm] + 0.282467 C18:1 chain [cytoplasm]

1927. triglyceride (1-16:1, 2-16:1, 3-16:0) [endoplasmic reticulum membrane] SLIME rxn
   triglyceride (1-16:1, 2-16:1, 3-16:0) [endoplasmic reticulum membrane] → 0.803304 triglyceride backbone [endoplasmic reticulum membrane] + 0.256429 C16:0 chain [cytoplasm] + 0.508826 C16:1 chain [cytoplasm]

1928. triglyceride (1-16:1, 2-18:1, 3-16:0) [endoplasmic reticulum membrane] SLIME rxn
   triglyceride (1-16:1, 2-18:1, 3-16:0) [endoplasmic reticulum membrane] → 0.831358 triglyceride backbone [endoplasmic reticulum membrane] + 0.256429 C16:0 chain [cytoplasm] + 0.254413 C16:1 chain [cytoplasm] + 0.282467 C18:1 chain [cytoplasm]

1929. triglyceride (1-18:0, 2-16:1, 3-16:0) [endoplasmic reticulum membrane] SLIME rxn
   triglyceride (1-18:0, 2-16:1, 3-16:0) [endoplasmic reticulum membrane] → 0.833373 triglyceride backbone [endoplasmic reticulum membrane] + 0.256429 C16:0 chain [cytoplasm] + 0.254413 C16:1 chain [cytoplasm] + 0.284483 C18:0 chain [cytoplasm]

1930. triglyceride (1-18:0, 2-18:1, 3-16:0) [endoplasmic reticulum membrane] SLIME rxn
   triglyceride (1-18:0, 2-18:1, 3-16:0) [endoplasmic reticulum membrane] → 0.861427 triglyceride backbone [endoplasmic reticulum membrane] + 0.256429 C16:0 chain [cytoplasm] + 0.284483 C18:0 chain [cytoplasm] + 0.282467 C18:1 chain [cytoplasm]

1931. triglyceride (1-18:1, 2-16:1, 3-16:0) [endoplasmic reticulum membrane] SLIME rxn
   triglyceride (1-18:1, 2-16:1, 3-16:0) [endoplasmic reticulum membrane] → 0.831358 triglyceride backbone [endoplasmic reticulum membrane] + 0.256429 C16:0 chain [cytoplasm] + 0.254413 C16:1 chain [cytoplasm] + 0.282467 C18:1 chain [cytoplasm]

1932. triglyceride (1-18:1, 2-18:1, 3-16:0) [endoplasmic reticulum membrane] SLIME rxn
   triglyceride (1-18:1, 2-18:1, 3-16:0) [endoplasmic reticulum membrane] → 0.859411 triglyceride backbone [endoplasmic reticulum membrane] + 0.256429 C16:0 chain [cytoplasm] + 0.564934 C18:1 chain [cytoplasm]

1933. triglyceride (1-16:0, 2-16:1, 3-16:1) [endoplasmic reticulum membrane] SLIME rxn
   triglyceride (1-16:0, 2-16:1, 3-16:1) [endoplasmic reticulum membrane] → 0.803304 triglyceride backbone [endoplasmic reticulum membrane] + 0.256429 C16:0 chain [cytoplasm] + 0.508826 C16:1 chain [cytoplasm]

1934. triglyceride (1-16:0, 2-18:1, 3-16:1) [endoplasmic reticulum membrane] SLIME rxn
   triglyceride (1-16:0, 2-18:1, 3-16:1) [endoplasmic reticulum membrane] → 0.831358 triglyceride backbone [endoplasmic reticulum membrane] + 0.256429 C16:0 chain [cytoplasm] + 0.254413 C16:1 chain [cytoplasm] + 0.282467 C18:1 chain [cytoplasm]

1935. triglyceride (1-16:1, 2-16:1, 3-16:1) [endoplasmic reticulum membrane] SLIME rxn
   triglyceride (1-16:1, 2-16:1, 3-16:1) [endoplasmic reticulum membrane] → 0.801288 triglyceride backbone [endoplasmic reticulum membrane] + 0.763239 C16:1 chain [cytoplasm]

1936. triglyceride (1-16:1, 2-18:1, 3-16:1) [endoplasmic reticulum membrane] SLIME rxn
   triglyceride (1-16:1, 2-18:1, 3-16:1) [endoplasmic reticulum membrane] → 0.829342 triglyceride backbone [endoplasmic reticulum membrane] + 0.508826 C16:1 chain [cytoplasm] + 0.282467 C18:1 chain [cytoplasm]

1937. triglyceride (1-18:0, 2-16:1, 3-16:1) [endoplasmic reticulum membrane] SLIME rxn
   triglyceride (1-18:0, 2-16:1, 3-16:1) [endoplasmic reticulum membrane] → 0.831358 triglyceride backbone [endoplasmic reticulum membrane] + 0.508826 C16:1 chain [cytoplasm] + 0.284483 C18:0 chain [cytoplasm]

1938. triglyceride (1-18:0, 2-18:1, 3-16:1) [endoplasmic reticulum membrane] SLIME rxn
   triglyceride (1-18:0, 2-18:1, 3-16:1) [endoplasmic reticulum membrane] → 0.859411 triglyceride backbone [endoplasmic reticulum membrane] + 0.254413 C16:1 chain [cytoplasm] + 0.284483 C18:0 chain [cytoplasm] + 0.282467 C18:1 chain [cytoplasm]

1939. triglyceride (1-18:1, 2-16:1, 3-16:1) [endoplasmic reticulum membrane] SLIME rxn
   triglyceride (1-18:1, 2-16:1, 3-16:1) [endoplasmic reticulum membrane] → 0.829342 triglyceride backbone [endoplasmic reticulum membrane] + 0.508826 C16:1 chain [cytoplasm] + 0.282467 C18:1 chain [cytoplasm]

1940. triglyceride (1-18:1, 2-18:1, 3-16:1) [endoplasmic reticulum membrane] SLIME rxn
   triglyceride (1-18:1, 2-18:1, 3-16:1) [endoplasmic reticulum membrane] → 0.857395 triglyceride backbone [endoplasmic reticulum membrane] + 0.254413 C16:1 chain [cytoplasm] + 0.564934 C18:1 chain [cytoplasm]

1941. triglyceride (1-16:0, 2-16:1, 3-18:0) [endoplasmic reticulum membrane] SLIME rxn
   triglyceride (1-16:0, 2-16:1, 3-18:0) [endoplasmic reticulum membrane] → 0.833373 triglyceride backbone [endoplasmic reticulum membrane] + 0.256429 C16:0 chain [cytoplasm] + 0.254413 C16:1 chain [cytoplasm] + 0.284483 C18:0 chain [cytoplasm]

1942. triglyceride (1-16:0, 2-18:1, 3-18:0) [endoplasmic reticulum membrane] SLIME rxn
   triglyceride (1-16:0, 2-18:1, 3-18:0) [endoplasmic reticulum membrane] → 0.861427 triglyceride backbone [endoplasmic reticulum membrane] + 0.256429 C16:0 chain [cytoplasm] + 0.284483 C18:0 chain [cytoplasm] + 0.282467 C18:1 chain [cytoplasm]

1943. triglyceride (1-16:1, 2-16:1, 3-18:0) [endoplasmic reticulum membrane] SLIME rxn
   triglyceride (1-16:1, 2-16:1, 3-18:0) [endoplasmic reticulum membrane] → 0.831358 triglyceride backbone [endoplasmic reticulum membrane] + 0.508826 C16:1 chain [cytoplasm] + 0.284483 C18:0 chain [cytoplasm]

1944. triglyceride (1-16:1, 2-18:1, 3-18:0) [endoplasmic reticulum membrane] SLIME rxn
   triglyceride (1-16:1, 2-18:1, 3-18:0) [endoplasmic reticulum membrane] → 0.859411 triglyceride backbone [endoplasmic reticulum membrane] + 0.254413 C16:1 chain [cytoplasm] + 0.284483 C18:0 chain [cytoplasm] + 0.282467 C18:1 chain [cytoplasm]

1945. triglyceride (1-18:0, 2-16:1, 3-18:0) [endoplasmic reticulum membrane] SLIME rxn
   triglyceride (1-18:0, 2-16:1, 3-18:0) [endoplasmic reticulum membrane] → 0.861427 triglyceride backbone [endoplasmic reticulum membrane] + 0.254413 C16:1 chain [cytoplasm] + 0.568965 C18:0 chain [cytoplasm]

1946. triglyceride (1-18:0, 2-18:1, 3-18:0) [endoplasmic reticulum membrane] SLIME rxn
   triglyceride (1-18:0, 2-18:1, 3-18:0) [endoplasmic reticulum membrane] → 0.889481 triglyceride backbone [endoplasmic reticulum membrane] + 0.568965 C18:0 chain [cytoplasm] + 0.282467 C18:1 chain [cytoplasm]

1947. triglyceride (1-18:1, 2-16:1, 3-18:0) [endoplasmic reticulum membrane] SLIME rxn
   triglyceride (1-18:1, 2-16:1, 3-18:0) [endoplasmic reticulum membrane] → 0.859411 triglyceride backbone [endoplasmic reticulum membrane] + 0.254413 C16:1 chain [cytoplasm] + 0.284483 C18:0 chain [cytoplasm] + 0.282467 C18:1 chain [cytoplasm]

1948. triglyceride (1-18:1, 2-18:1, 3-18:0) [endoplasmic reticulum membrane] SLIME rxn
   triglyceride (1-18:1, 2-18:1, 3-18:0) [endoplasmic reticulum membrane] → 0.887465 triglyceride backbone [endoplasmic reticulum membrane] + 0.284483 C18:0 chain [cytoplasm] + 0.564934 C18:1 chain [cytoplasm]

1949. triglyceride (1-16:0, 2-16:1, 3-18:1) [endoplasmic reticulum membrane] SLIME rxn
   triglyceride (1-16:0, 2-16:1, 3-18:1) [endoplasmic reticulum membrane] → 0.831358 triglyceride backbone [endoplasmic reticulum membrane] + 0.256429 C16:0 chain [cytoplasm] + 0.254413 C16:1 chain [cytoplasm] + 0.282467 C18:1 chain [cytoplasm]

1950. triglyceride (1-16:0, 2-18:1, 3-18:1) [endoplasmic reticulum membrane] SLIME rxn
   triglyceride (1-16:0, 2-18:1, 3-18:1) [endoplasmic reticulum membrane] → 0.859411 triglyceride backbone [endoplasmic reticulum membrane] + 0.256429 C16:0 chain [cytoplasm] + 0.564934 C18:1 chain [cytoplasm]

1951. triglyceride (1-16:1, 2-16:1, 3-18:1) [endoplasmic reticulum membrane] SLIME rxn
   triglyceride (1-16:1, 2-16:1, 3-18:1) [endoplasmic reticulum membrane] → 0.829342 triglyceride backbone [endoplasmic reticulum membrane] + 0.508826 C16:1 chain [cytoplasm] + 0.282467 C18:1 chain [cytoplasm]

1952. triglyceride (1-16:1, 2-18:1, 3-18:1) [endoplasmic reticulum membrane] SLIME rxn
   triglyceride (1-16:1, 2-18:1, 3-18:1) [endoplasmic reticulum membrane] → 0.857395 triglyceride backbone [endoplasmic reticulum membrane] + 0.254413 C16:1 chain [cytoplasm] + 0.564934 C18:1 chain [cytoplasm]

1953. triglyceride (1-18:0, 2-16:1, 3-18:1) [endoplasmic reticulum membrane] SLIME rxn
   triglyceride (1-18:0, 2-16:1, 3-18:1) [endoplasmic reticulum membrane] → 0.859411 triglyceride backbone [endoplasmic reticulum membrane] + 0.254413 C16:1 chain [cytoplasm] + 0.284483 C18:0 chain [cytoplasm] + 0.282467 C18:1 chain [cytoplasm]

1954. triglyceride (1-18:0, 2-18:1, 3-18:1) [endoplasmic reticulum membrane] SLIME rxn
   triglyceride (1-18:0, 2-18:1, 3-18:1) [endoplasmic reticulum membrane] → 0.887465 triglyceride backbone [endoplasmic reticulum membrane] + 0.284483 C18:0 chain [cytoplasm] + 0.564934 C18:1 chain [cytoplasm]

1955. triglyceride (1-18:1, 2-16:1, 3-18:1) [endoplasmic reticulum membrane] SLIME rxn
   triglyceride (1-18:1, 2-16:1, 3-18:1) [endoplasmic reticulum membrane] → 0.857395 triglyceride backbone [endoplasmic reticulum membrane] + 0.254413 C16:1 chain [cytoplasm] + 0.564934 C18:1 chain [cytoplasm]

1956. triglyceride (1-18:1, 2-18:1, 3-18:1) [endoplasmic reticulum membrane] SLIME rxn
   triglyceride (1-18:1, 2-18:1, 3-18:1) [endoplasmic reticulum membrane] → 0.885449 triglyceride backbone [endoplasmic reticulum membrane] + 0.8474 C18:1 chain [cytoplasm]

1957. (1->3)-beta-D-glucan transport
   (1->3)-beta-D-glucan [cell envelope] → (1->3)-beta-D-glucan [cytoplasm]

1958. (1->3)-beta-D-glucan transport (reversible)
   (1->3)-beta-D-glucan [cytoplasm] → (1->3)-beta-D-glucan [cell envelope]

1959. 1D-myo-inositol 1-phosphate transport
   1D-myo-inositol 1-phosphate [endoplasmic reticulum] → 1D-myo-inositol 1-phosphate [cytoplasm]

1960. 1D-myo-inositol 1-phosphate transport (reversible)
   1D-myo-inositol 1-phosphate [cytoplasm] → 1D-myo-inositol 1-phosphate [endoplasmic reticulum]

1961. 2-dehydro-3-deoxy-D-arabino-heptonate7-phohsphate transport
   7-phospho-2-dehydro-3-deoxy-D-arabino-heptonic acid [cytoplasm] → 7-phospho-2-dehydro-3-deoxy-D-arabino-heptonic acid [mitochondrion]

1962. 2-dehydro-3-deoxy-D-arabino-heptonate7-phohsphate transport (reversible)
   7-phospho-2-dehydro-3-deoxy-D-arabino-heptonic acid [mitochondrion] → 7-phospho-2-dehydro-3-deoxy-D-arabino-heptonic acid [cytoplasm]

1963. 2-dehydropantoate transport
   2-dehydropantoate [cytoplasm] → 2-dehydropantoate [mitochondrion]

1964. 2-dehydropantoate transport (reversible)
   2-dehydropantoate [mitochondrion] → 2-dehydropantoate [cytoplasm]

1965. 2-isopropylmalate transport
   2-isopropylmalate [cytoplasm] → 2-isopropylmalate [extracellular]

1966. 2-isopropylmalate transport (reversible)
   2-isopropylmalate [extracellular] → 2-isopropylmalate [cytoplasm]

1967. 2-isopropylmalate transport
   2-isopropylmalate [cytoplasm] → 2-isopropylmalate [mitochondrion]
   Genes: OAC1

1968. 2-isopropylmalate transport (reversible)
   2-isopropylmalate [mitochondrion] → 2-isopropylmalate [cytoplasm]
   Genes: OAC1

1969. 2-methyl-1-butanol transport
   2-methylbutanol [cytoplasm] → 2-methylbutanol [extracellular]

1970. 2-methyl-1-butanol transport (reversible)
   2-methylbutanol [extracellular] → 2-methylbutanol [cytoplasm]

1971. 2-methyl-1-butanol transport
   2-methylbutanol [cytoplasm] → 2-methylbutanol [mitochondrion]

1972. 2-methyl-1-butanol transport (reversible)
   2-methylbutanol [mitochondrion] → 2-methylbutanol [cytoplasm]

1973. 2-methylbutanal transport
   2-methylbutanal [cytoplasm] → 2-methylbutanal [extracellular]

1974. 2-methylbutanal transport (reversible)
   2-methylbutanal [extracellular] → 2-methylbutanal [cytoplasm]

1975. 2-methylbutanal transport
   2-methylbutanal [cytoplasm] → 2-methylbutanal [mitochondrion]

1976. 2-methylbutanal transport (reversible)
   2-methylbutanal [mitochondrion] → 2-methylbutanal [cytoplasm]

1977. 2-methylpropanal transport
   isobutyraldehyde [cytoplasm] → isobutyraldehyde [extracellular]

1978. 2-methylpropanal transport (reversible)
   isobutyraldehyde [extracellular] → isobutyraldehyde [cytoplasm]

1979. 2-methylpropanal transport
   isobutyraldehyde [cytoplasm] → isobutyraldehyde [mitochondrion]

1980. 2-methylpropanal transport (reversible)
   isobutyraldehyde [mitochondrion] → isobutyraldehyde [cytoplasm]

1981. 2-phenylethanol transport
   2-phenylethanol [extracellular] → 2-phenylethanol [cytoplasm]

1982. 2-phenylethanol transport (reversible)
   2-phenylethanol [cytoplasm] → 2-phenylethanol [extracellular]

1983. 2-phenylethanol transport (reversible)
   2-phenylethanol [cytoplasm] → 2-phenylethanol [mitochondrion]

1984. 2-phenylethanol transport
   2-phenylethanol [mitochondrion] → 2-phenylethanol [cytoplasm]

1985. 3-carboxy-4-methyl-2-oxopentanoate transport
   (2S)-2-isopropyl-3-oxosuccinate [cytoplasm] → (2S)-2-isopropyl-3-oxosuccinate [mitochondrion]

1986. 3-carboxy-4-methyl-2-oxopentanoate transport (reversible)
   (2S)-2-isopropyl-3-oxosuccinate [mitochondrion] → (2S)-2-isopropyl-3-oxosuccinate [cytoplasm]

1987. 3-methyl-2-oxopentanoate transport
   (S)-3-methyl-2-oxopentanoate [cytoplasm] → (S)-3-methyl-2-oxopentanoate [mitochondrion]

1988. 3-methyl-2-oxopentanoate transport (reversible)
   (S)-3-methyl-2-oxopentanoate [mitochondrion] → (S)-3-methyl-2-oxopentanoate [cytoplasm]

1989. 3-methyl-oxopentanoate trasport (reversible)
   (S)-3-methyl-2-oxopentanoate [cytoplasm] → (S)-3-methyl-2-oxopentanoate [extracellular]

1990. 3-methyl-oxopentanoate trasport
   (S)-3-methyl-2-oxopentanoate [extracellular] → (S)-3-methyl-2-oxopentanoate [cytoplasm]

1991. 3-methylbutanal transport
   3-methylbutanal [cytoplasm] → 3-methylbutanal [extracellular]

1992. 3-methylbutanal transport (reversible)
   3-methylbutanal [extracellular] → 3-methylbutanal [cytoplasm]

1993. 3-methylbutanal transport
   3-methylbutanal [cytoplasm] → 3-methylbutanal [mitochondrion]

1994. 3-methylbutanal transport (reversible)
   3-methylbutanal [mitochondrion] → 3-methylbutanal [cytoplasm]

1995. 3-octaprenyl-4-hydroxybenzoate transport
   3-hexaprenyl-4-hydroxybenzoic acid [cytoplasm] → 3-hexaprenyl-4-hydroxybenzoic acid [mitochondrion]

1996. 3-octaprenyl-4-hydroxybenzoate transport (reversible)
   3-hexaprenyl-4-hydroxybenzoic acid [mitochondrion] → 3-hexaprenyl-4-hydroxybenzoic acid [cytoplasm]

1997. 3-hexaprenyl-4,5-dihydroxybenzoate hydroxylase (arm)
   3-hexaprenyl-4-hydroxybenzoic acid + 0.5 oxygen → pmet_r_0043  (cytoplasm)
   Genes: YAH1 or ARH1

1998. 4-hydroxy-2-oxoglutarate transport
   4-hydroxy-2-oxoglutarate [cytoplasm] → 4-hydroxy-2-oxoglutarate [mitochondrion]

1999. 4-hydroxy-2-oxoglutarate transport (reversible)
   4-hydroxy-2-oxoglutarate [mitochondrion] → 4-hydroxy-2-oxoglutarate [cytoplasm]

2000. 4-hydroxy-2-oxoglutarate transport
   4-hydroxy-2-oxoglutarate [cytoplasm] → 4-hydroxy-2-oxoglutarate [peroxisome]